# Glycerophospholipid metabolism - Thermococcus argininiproducens
KEGG pathway thei00564
Organism: Thermococcus argininiproducens (Prokaryotes > Archaea > Methanobacteriota > Thermococcus)
Genes are placed on KEGG's reference pathway by orthology. The organism may not use every step.
Class: Metabolism > Lipid metabolism

Reactions
* sn-Glycero-3-phosphocholine => sn-Glycerol 3-phosphate + Choline. sn-Glycero-3-phosphocholine + H2O <=> Choline + sn-Glycerol 3-phosphate (R01030, EC 3.1.4.46). Catalysed by glycerophosphoryl diester phosphodiesterase: K1720_07915.
* Glycerone phosphate => sn-Glycerol 1-phosphate. sn-Glycerol 1-phosphate + NAD+ <=> Glycerone phosphate + NADH + H+ (R05679, EC 1.1.1.261). Catalysed by glycerol-1-phosphate dehydrogenase [NAD(P)+]: K1720_06795.
* sn-Glycerol 1-phosphate => 3-(O-Geranylgeranyl)-sn-glycerol 1-phosphate. Geranylgeranyl diphosphate + sn-Glycerol 1-phosphate <=> Diphosphate + 3-(O-Geranylgeranyl)-sn-glycerol 1-phosphate (R04158, EC 2.5.1.41). Catalysed by phosphoglycerol geranylgeranyltransferase: K1720_06560.
* 3-(O-Geranylgeranyl)-sn-glycerol 1-phosphate => 2,3-Bis-(O-geranylgeranyl)-sn-glycerol 1-phosphate. Geranylgeranyl diphosphate + 3-(O-Geranylgeranyl)-sn-glycerol 1-phosphate <=> Diphosphate + 2,3-Bis-(O-geranylgeranyl)-sn-glycerol 1-phosphate (R04520, EC 2.5.1.42). Catalysed by geranylgeranylglycerol-phosphate geranylgeranyltransferase: K1720_06700.
* 2,3-Bis-(O-geranylgeranyl)-sn-glycerol 1-phosphate => CDP-2,3-bis-(O-geranylgeranyl)-sn-glycerol. CTP + 2,3-Bis-(O-geranylgeranyl)-sn-glycerol 1-phosphate <=> Diphosphate + CDP-2,3-bis-(O-geranylgeranyl)-sn-glycerol (R08966, EC 2.7.7.67). Catalysed by CDP-2,3-bis-(O-geranylgeranyl)-sn-glycerol synthase: K1720_01960.
* 2,3-Bis-(O-geranylgeranyl)-sn-glycerol 1-phosphate => 2,3-Bis-(O-phytanyl)-sn-glycerol 1-phosphate. 2,3-Bis-(O-phytanyl)-sn-glycerol 1-phosphate + 8 NAD+ <=> 2,3-Bis-(O-geranylgeranyl)-sn-glycerol 1-phosphate + 8 NADH + 8 H+ (R10325, EC 1.3.1.101). Catalysed by digeranylgeranylglycerophospholipid reductase: K1720_08110.
* 2,3-Bis-(O-geranylgeranyl)-sn-glycerol 1-phosphate => 2,3-Bis-(O-phytanyl)-sn-glycerol 1-phosphate. 2,3-Bis-(O-phytanyl)-sn-glycerol 1-phosphate + 8 NADP+ <=> 2,3-Bis-(O-geranylgeranyl)-sn-glycerol 1-phosphate + 8 NADPH + 8 H+ (R10326, EC 1.3.1.101). Catalysed by digeranylgeranylglycerophospholipid reductase: K1720_08110.
* 2,3-Bis-(O-geranylgeranyl)-sn-glycerol 1-phosphate => 2,3-Bis-(O-phytanyl)-sn-glycerol 1-phosphate. 2,3-Bis-(O-phytanyl)-sn-glycerol 1-phosphate + Acceptor <=> 2,3-Bis-(O-geranylgeranyl)-sn-glycerol 1-phosphate + Reduced acceptor (R10331, EC 1.3.7.11). Catalysed by digeranylgeranylglycerophospholipid reductase: K1720_08110.
* Glycerone phosphate => sn-Glycerol 1-phosphate. sn-Glycerol 1-phosphate + NADP+ <=> Glycerone phosphate + NADPH + H+ (R05680, EC 1.1.1.261). Catalysed by glycerol-1-phosphate dehydrogenase [NAD(P)+]: K1720_06795.
* sn-Glycerol 3-phosphate <=> Glycerone phosphate. sn-Glycerol 3-phosphate + FAD <=> Glycerone phosphate + FADH2 (R00848, EC 1.1.5.3). Catalysed by glycerol-3-phosphate dehydrogenase: K1720_07000, K1720_07905.
* sn-Glycero-3-phosphoethanolamine => Ethanolamine + sn-Glycerol 3-phosphate. sn-Glycero-3-phosphoethanolamine + H2O <=> Ethanolamine + sn-Glycerol 3-phosphate (R01470, EC 3.1.4.46). Catalysed by glycerophosphoryl diester phosphodiesterase: K1720_07915.
